Carbohydrate-active enzymes of one genome, by CAZy family (locus or protein name [GenBank protein]).
Glycoside Hydrolases (GH) in 10 proteins; GlycosylTransferases (GT) in 27 proteins; Carbohydrate Esterases (CE) in 1 proteins; Carbohydrate-Binding Modules (CBM) in 3 proteins

GH3 (1): TUM19854C_01260 (NagZ) [BCD74317.1]
GH23 (2): TUM19854C_10660 [BCD75257.1]; TUM19854C_21150 [BCD76306.1]
GH23+CBM50+CBM50 (1): TUM19854C_06600 [BCD74851.1]
GH65 (3): TUM19854C_14800 (fragment) [BCD75671.1]; TUM19854C_14810 (fragment) [BCD75672.1]; TUM19854C_14820 (fragment) [BCD75673.1]
GH102 (1): TUM19854C_17470 [BCD75938.1]
GH103 (1): TUM19854C_06770 [BCD74868.1]
GHnc (1): TUM19854C_17040 [BCD75895.1]
GT2 (4): TUM19854C_21320 (LgtA) [BCD76323.1]; TUM19854C_12590 [BCD75450.1]; TUM19854C_02530 (fragment) [BCD74444.1]; TUM19854C_21360 [BCD76327.1]
GT4 (9): TUM19854C_00800 (fragment) [BCD74271.1]; TUM19854C_04680 (fragment) [BCD74659.1]; TUM19854C_04670 (fragment) [BCD74658.1]; TUM19854C_20540 [BCD76245.1]; TUM19854C_00780 [BCD74269.1]; TUM19854C_00790 (fragment) [BCD74270.1]; TUM19854C_12600 [BCD75451.1]; TUM19854C_20390 [BCD76230.1]; TUM19854C_04690 (fragment) [BCD74660.1]
GT8 (2): TUM19854C_21350 (fragment) [BCD76326.1]; TUM19854C_21340 (fragment) [BCD76325.1]
GT9 (2): TUM19854C_10210 (fragment) [BCD75212.1]; TUM19854C_18590 [BCD76050.1]
GT19 (1): TUM19854C_20200 (LpxB) [BCD76211.1]
GT25 (2): TUM19854C_21370 [BCD76328.1]; TUM19854C_21330 [BCD76324.1]
GT28 (1): TUM19854C_14480 (MurG) [BCD75639.1]
GT30 (1): TUM19854C_18780 [BCD76069.1]
GT51 (2): TUM19854C_15170 (MtgA) [BCD75708.1]; TUM19854C_00920 (MrcA) [BCD74283.1]
GT52 (1): TUM19854C_11190 [BCD75310.1]
GT104 (1): TUM19854C_09800 [BCD75171.1]
GT119 (1): TUM19854C_14490 [BCD75640.1]
CE11 (1): TUM19854C_14240 (LpxC) [BCD75615.1]
CBM50 (2): TUM19854C_10850 [BCD75276.1]; TUM19854C_19260 [BCD76117.1]

Name of this entry: Neisseria gonorrhoeae TUM19854.